2763645.3 (emmamglass/ProbioticsAndWomensHealth): Pyruvate metabolism
Organism: Lentihominibacter hominis
10 reactions and 20 genes.
The model file names no subsystems; reactions are grouped by the subsystem or pathway that their identifiers have in BiGG, VMH, KEGG or MetaCyc, so a group may be only a fragment of its pathway.
The model names genes by KEGG entries, such as roc:HF520_06630. These are probably homologs, not this organism's own genes.

- (R)-S-Lactoylglutathione <=> GSH + 2-Oxopropanal in the cytosol. (R)-S-Lactoylglutathione methylglyoxal-lyase (isomerizing) (EC 4.4.1.5), encoded by roc:HF520_06630 or efc:EFAU004_01644 or elim:B2M23_18515.
- H2O + (R)-S-Lactoylglutathione <=> GSH + H+ + D-Lactate in the cytosol. Glyoxalase Ii (EC 3.1.2.6), encoded by cno:NT01CX_1846 or amij:EQM06_08245 or cct:CC1_15040 or asul:DFR86_10350 or cck:Ccar_10345 or amij:EQM06_06320 or bpsi:IX83_06805 or mcj:MCON_1612 or sik:K710_1326.
- Oxaloacetate + H+ => CO2 + Pyruvate in the cytosol. Oxaloacetate Carboxy-Lyase (Pyruvate-Forming) (EC 1.1.1.38, 1.1.1.40, 4.1.1.112), encoded by cct:CC1_18410.
- ATP + Phosphate + Pyruvate => PPi + AMP + Phosphoenolpyruvate + 2 H+ in the cytosol. Ppdk (EC 2.7.9.1), encoded by mdv:C5Q96_03580.
- NTP + Pyruvate <=> NDP + Phosphoenolpyruvate + H+ in the cytosol. NTP:pyruvate O2-phosphotransferase (EC 2.7.1.40), encoded by euu:ADJ67_05370.
- NAD + L-Malate <=> NADH + CO2 + Pyruvate in the cytosol. 'malic' enzyme (EC 1.1.1.38, 1.1.1.39), encoded by amic:Ami3637_08555.
- CoA + Pyruvate <=> Acetyl-CoA + Formate in the cytosol. Pyruvate Formate Lyase (EC 2.3.1.54), encoded by acac:EYQ97_01365.
- H2O + Acetyl-CoA => CoA + Acetate + H+ in the cytosol. Acetyl-CoA hydrolase (EC 3.1.2.1), encoded by rle:pRL90030.
- Acetyl-CoA + Propionate <=> Acetate + Propionyl-CoA in the cytosol. Acetyl-CoA:propanoate CoA-transferase (EC 2.8.3.1), encoded by cct:CC1_15840.
- H2O + Acetylphosphate => Phosphate + Acetate + H+ in the cytosol. Acylphosphatase (EC 3.6.1.7), encoded by scoh:BZ166_11310.

Genes: roc:HF520_06630, efc:EFAU004_01644, elim:B2M23_18515, cno:NT01CX_1846, amij:EQM06_08245, cct:CC1_15040, asul:DFR86_10350, cck:Ccar_10345, amij:EQM06_06320, bpsi:IX83_06805, mcj:MCON_1612, sik:K710_1326, rle:pRL90030, mdv:C5Q96_03580, cct:CC1_18410, scoh:BZ166_11310, cct:CC1_15840, amic:Ami3637_08555, euu:ADJ67_05370, acac:EYQ97_01365